Biosynthesis of various plant secondary metabolites - Methylobacterium indicum
KEGG pathway mind00999
Organism: Methylobacterium indicum (Prokaryotes > Bacteria > Alphaproteobacteria > Methylobacterium)
The steps and any description are KEGG's general ones. This genome's genes are matched to them by orthology.
Class: Metabolism > Biosynthesis of other secondary metabolites

## Reactions
- L-Methionine => S-Adenosyl-L-methionine. Orthophosphate + Diphosphate + S-Adenosyl-L-methionine <=> ATP + L-Methionine + H2O (R00177, EC 2.5.1.6). Catalysed by S-adenosylmethionine synthetase: metK (mvi_58250).
- 3-Dehydroshikimate => 3,5-Dehydroshikimate. 3-Dehydroshikimate + NADP+ <=> 3,5-Dehydroshikimate + NADPH + H+ (R12885, EC 1.1.1.25). Catalysed by shikimate dehydrogenase: aroE_2 (mvi_14610).
